Malonyl-CoA biosynthesis in Aphis glycines

Class: Lipid metabolism. Proteins placed by automatic annotation (unreviewed entries).

Sub-pathway: malonyl-CoA from acetyl-CoA
Step 1 of 1: biotin carboxylase (EC 6.3.4.14); acetyl-CoA carboxylase (EC 6.4.1.2). Genes: AGLY_011925 (A0A6G0TAJ5)
  N(6)-biotinyl-L-lysyl-[protein] + hydrogencarbonate + ATP = N(6)-carboxybiotinyl-L-lysyl-[protein] + ADP + phosphate + H(+) [RHEA:13501]
  hydrogencarbonate + acetyl-CoA + ATP = malonyl-CoA + ADP + phosphate + H(+) [RHEA:11308]
